One subsystem of KBase model GCF_000069225.1, a genome-scale metabolic model of Clavibacter sepedonicus: 5 reactions and 2 genes.
The model file names no subsystems; reactions are grouped by the subsystem or pathway that their identifiers have in BiGG, VMH, KEGG or MetaCyc, so a group may be only a fragment of its pathway.

reaction | equation | compartment | EC | gene rule | PMID
5,10-methylenetetrahydrofolate:NADP+ oxidoreductase | NADP + 5-10-Methylenetetrahydrofolate ⇌ NADPH + 5-10-Methenyltetrahydrofolate | cytosol | 1.5.1.5 | CMS_RS02920 | -
5,10-Methenyltetrahydrofolate 5-hydrolase(decyclizing) | H2O + 5-10-Methenyltetrahydrofolate ⇌ H+ + 10-Formyltetrahydrofolate | cytosol | 3.5.4.9 | CMS_RS02920 | -
5-Formyltetrahydrofolate cyclo-ligase (ADP-forming) | ATP + 5-Formyltetrahydrofolate → ADP + Phosphate + 5-10-Methenyltetrahydrofolate | cytosol | 6.3.3.2 | CMS_RS00205 | -
5,6,7,8-Tetrahydrofolate:NADP+ oxidoreductase | NADPH + H+ + Dihydrofolate → NADP + Tetrahydrofolate | cytosol | 1.5.1.3 | - | -
5-methyltetrahydrofolate:NAD+ oxidoreductase | NADH + H+ + 5-10-Methylenetetrahydrofolate → NAD + 5-Methyltetrahydrofolate | cytosol | 1.5.1.20 | - | -

Genes: CMS_RS02920, CMS_RS00205

Subsystem: One carbon pool by folate